One subsystem of AGORA2 Cellulosimicrobium cellulans J36, a genome-scale metabolic model of Cellulosimicrobium cellulans J36, version 2.01: 23 reactions and 10 genes.

1. Alpha-Amylase, Extracellular (Strch1 -> Strch2)
   8 Water + starch, structure 1 (1,6-{7[1,4-Glc], 4[1,4-Glc]}) → 8 D-glucose + starch, structure 2 (1,6-{2[1,4-Glc], [1,4-Glc]})  (extracellular space)

2. Oligo-1, 6-Glucosidase (Strch2 ->Strch3), Extracellular
   Water + starch, structure 2 (1,6-{2[1,4-Glc], [1,4-Glc]}) → D-glucose + Maltose  (extracellular space)

3. 1,4-beta-D-Glucan glucohydrolase, EC 3.2.1.21
   cellobiose + Water → 2 D-glucose  (cytosol)
   Genes: g.216424.CDS.2162

4. beta-glucosidase (methyl-alpha-D-glucoside), EC 3.2.1.21
   Water + alpha-Methyl-D-glucoside ⇌ D-glucose + methanol  (cytosol)
   Genes: g.216424.CDS.2162

5. beta-glucosidase, EC 3.2.1.21
   Water + beta-Methylglucoside ⇌ D-glucose + methanol  (cytosol)
   Genes: g.216424.CDS.2162

6. Maltose phosphorylase, EC 2.4.1.8
   Maltose + hydrogenphosphate ⇌ beta D-Glucose 1-phosphate + D-glucose  (cytosol)
   Genes: (g.216424.CDS.2285 or g.216424.CDS.572) and (g.216424.CDS.572 or g.216424.CDS.2285)

7. alpha,alpha-Trehalose:orthophosphate beta-D-glucosyltransferase, EC 2.4.1.64
   hydrogenphosphate + Trehalose ⇌ beta D-Glucose 1-phosphate + D-glucose  (cytosol)
   Genes: (g.216424.CDS.572 or g.216424.CDS.2285) and (g.216424.CDS.2285 or g.216424.CDS.572)

8. Maltodextrin glucosidase (dextrin), EC 3.2.1.20
   Dextrin + 5 Water → 6 D-glucose  (cytosol)
   Genes: g.216424.CDS.3078

9. beta-fructofuranosidase, EC 3.2.1.26
   Water + Sucrose 6-phosphate → D-Fructose + D-Glucose 6-phosphate  (cytosol)

10. glycogen phosphorylase
   Glycogen + hydrogenphosphate → D-Glucose 1-phosphate  (cytosol)
   Genes: g.216424.CDS.643

11. Isomaltose 6-alpha-D-glucanohydrolase, EC 3.2.1.10
   Water + Isomaltose, Brachiose → 2 D-glucose  (cytosol)
   Genes: g.216424.CDS.3078

12. maltose-6-phosphate hydrolase, EC 3.2.1.122
   Water + Maltose 6-phosphate → D-Glucose 6-phosphate + D-glucose  (cytosol)

13. maltose trehalose isomerase, EC 5.4.99.16
   Trehalose ⇌ Maltose  (cytosol)
   Genes: g.216424.CDS.42 or g.216424.CDS.2092

14. Amylomaltase (maltotriose), EC 2.4.1.25
   Maltose + maltotriose → D-glucose + Maltotetraose  (cytosol)
   Genes: g.216424.CDS.3189

15. Amylomaltase (maltotetraose), EC 2.4.1.25
   Maltose + Maltotetraose → D-glucose + maltopentaose  (cytosol)
   Genes: g.216424.CDS.3189

16. Amylomaltase (maltopentaose), EC 2.4.1.25
   Maltose + maltopentaose → D-glucose + Maltohexaose  (cytosol)
   Genes: g.216424.CDS.3189

17. Amylomaltase (maltohexaose), EC 2.4.1.25
   Maltose + Maltohexaose → D-glucose + maltoheptaose  (cytosol)
   Genes: g.216424.CDS.3189

18. Maltodextrin glucosidase (maltoheptaose), EC 3.2.1.1
   Water + maltoheptaose → D-glucose + Maltohexaose  (cytosol)
   Genes: g.216424.CDS.3078

19. Maltodextrin glucosidase (maltohexaose), EC 3.2.1.1
   Water + Maltohexaose → D-glucose + maltopentaose  (cytosol)
   Genes: g.216424.CDS.3078

20. Maltodextrin glucosidase (maltopentaose), EC 3.2.1.1
   Water + maltopentaose → D-glucose + Maltotetraose  (cytosol)
   Genes: g.216424.CDS.3078

21. Maltodextrin glucosidase (maltotetraose), EC 3.2.1.1
   Water + Maltotetraose → D-glucose + maltotriose  (cytosol)
   Genes: g.216424.CDS.3078

22. Maltodextrin Glucosidase (Maltotriose), EC 3.2.1.20
   Water + maltotriose → D-glucose + Maltose  (cytosol)
   Genes: g.216424.CDS.3078

23. Alpha-Glucosidase, EC 3.2.1.20
   Water + Maltose → 2 D-glucose  (cytosol)
   Genes: g.216424.CDS.3078 or g.216424.CDS.1474 or g.216424.CDS.1506

Subsystem: Starch and sucrose metabolism